Pathway: Glutathione metabolism - Prescottella defluvii
KEGG pathway pdef00480
Organism: Prescottella defluvii (Prokaryotes > Bacteria > Actinomycetota > Prescottella)
The steps and any description are KEGG's general ones. This genome's genes are matched to them by orthology.
Only part of this genome's gene assignments is listed here.
Class: Metabolism > Metabolism of other amino acids

[Reactions]
  L-Glutamate => gamma-L-Glutamyl-L-cysteine. ATP + L-Glutamate + L-Cysteine <=> ADP + Orthophosphate + gamma-L-Glutamyl-L-cysteine (R00894, EC 6.3.2.2). Catalysed by glutamate---cysteine ligase / carboxylate-amine ligase: P9209_08810.
  Glutathione => Glutathione disulfide. Hydrogen peroxide + 2 Glutathione <=> Glutathione disulfide + 2 H2O (R00274, EC 1.11.1.9). Catalysed by glutathione peroxidase: P9209_13440, P9209_28290.
  Cys-Gly => Glycine + L-Cysteine. Cys-Gly + H2O <=> L-Cysteine + Glycine (R00899, EC 3.4.11.1). Catalysed by leucyl aminopeptidase: P9209_15045.
  R-S-Cysteinylglycine => S-Substituted L-cysteine + Glycine. R-S-Cysteinylglycine + H2O <=> S-Substituted L-cysteine + Glycine (R04951, EC 3.4.11.1). Catalysed by leucyl aminopeptidase: P9209_15045.
  NADP+ => NADPH. Isocitrate + NADP+ <=> 2-Oxoglutarate + CO2 + NADPH + H+ (R00267, EC 1.1.1.42). Catalysed by isocitrate dehydrogenase: P9209_11400.
